A KEGG organism pathway
Organism: Bacteroides caecimuris (Prokaryotes > Bacteria > Bacteroidota > Bacteroides)
The steps and any description are KEGG's general ones. This genome's genes are matched to them by orthology.
Only part of this genome's gene assignments is listed here.

[Reactions]
- Phenylacetic acid => Phenylacetyl-CoA. ATP + Phenylacetic acid + CoA <=> AMP + Diphosphate + Phenylacetyl-CoA (R02539, EC 6.2.1.30). Catalysed by phenylacetate-CoA ligase: A4V03_10095.
- Phenylacetyl-CoA => Phenylacetic acid. Phenylacetyl-CoA + H2O <=> Phenylacetic acid + CoA (R09840, EC 3.1.2.-). Catalysed by acyl-CoA thioesterase: A4V03_19110.
- Phenylpyruvate <=> L-Phenylalanine. L-Phenylalanine + 2-Oxoglutarate <=> Phenylpyruvate + L-Glutamate (R00694, EC 2.6.1.1, 2.6.1.9). Catalysed by aspartate aminotransferase: A4V03_11410, A4V03_14670; histidinol-phosphate aminotransferase: A4V03_05910, A4V03_19245.

This pathway is Phenylalanine metabolism - Bacteroides caecimuris.
KEGG pathway bcae00360
Class: Metabolism > Amino acid metabolism
